Heme synthesis in Neisseria macacae ATCC 33926
Subsystem of AGORA2 Neisseria macacae ATCC 33926, a genome-scale metabolic model of Neisseria macacae ATCC 33926, version 2.01. It holds 8 reactions and 9 genes.
Reactions are grouped by the subsystem they have in other AGORA2 strains.

reaction | equation | compartment | EC | gene rule | PMID
FCLTc: Ferrochelatase, Cytosol | Fe2+ + Protoporphyrin → 2 H+ + Protoheme | cytoplasm | - | g.28897.CDS.1416 | -
G1SAT: glutamate-1-semialdehyde aminotransferase | L-Glutamate 1-semialdehyde ⇌ 5-Amino-4-oxopentanoate | cytoplasm | 5.4.3.8 | g.28897.CDS.2064 or g.28897.CDS.2156 | -
PPBNGS: Porphobilinogen Synthase | 2 5-Amino-4-oxopentanoate → 2 H2O + H+ + Porphobilinogen | cytoplasm | 4.2.1.24 | g.28897.CDS.1817 | -
HMBS: Hydroxymethylbilane Synthase | H2O + 4 Porphobilinogen → Hydroxymethylbilane + 4 Ammonium | cytoplasm | 2.5.1.61, 4.3.1.8 | g.28897.CDS.1582 | -
UPP3S: Uroporphyrinogen-Iii Synthase | Hydroxymethylbilane → H2O + Uroporphyrinogen III | cytoplasm | 4.2.1.75 | g.28897.CDS.1555 or g.28897.CDS.1487 | -
UPPDC1: Uroporphyrinogen Decarboxylase (Uroporphyrinogen Iii) | 4 H+ + Uroporphyrinogen III → 4 CO2 + Coproporphyrinogen III | cytoplasm | 4.1.1.37 | g.28897.CDS.1904 | -
CPPPGO: Coproporphyrinogen Oxidase (O2 Required) | Coproporphyrinogen III + 2 H+ + O2 → 2 CO2 + 2 H2O + Protoporphyrinogen IX | cytoplasm | 1.3.3.3 | g.28897.CDS.1151 | -
UPPDC2b: uroporphyrinogen decarboxylase (uroporphyrinogen I) | UroporphyrinogenI + 4 H+ → 4 CO2 + Coproporphyrinogen I | cytoplasm | 4.1.1.37 | g.28897.CDS.1904 | -